Isopentenyl diphosphate biosynthesis via DXP pathway in Marinococcus halophilus

Class: Isoprenoid biosynthesis. Proteins placed by automatic annotation (unreviewed entries).

Sub-pathway: isopentenyl diphosphate from 1-deoxy-D-xylulose 5-phosphate
Step 1 of 6: 1-deoxy-D-xylulose-5-phosphate reductoisomerase (EC 1.1.1.267). Genes: dxr2 (MHA01_03300, A0A510Y278)
  2-C-methyl-D-erythritol 4-phosphate + NADP(+) = 1-deoxy-D-xylulose 5-phosphate + NADPH + H(+) [RHEA:13717]
Step 2 of 6: 2-C-methyl-D-erythritol 4-phosphate cytidylyltransferase (EC 2.7.7.60). Genes: ispD (MHA01_26000, A0A510Y8K6)
  2-C-methyl-D-erythritol 4-phosphate + CTP + H(+) = 4-CDP-2-C-methyl-D-erythritol + diphosphate [RHEA:13429]
Step 3 of 6: 4-(cytidine 5'-diphospho)-2-C-methyl-D-erythritol kinase (EC 2.7.1.148). Genes: ispE (MHA01_26910, A0A510Y8U0)
  4-CDP-2-C-methyl-D-erythritol + ATP = 4-CDP-2-C-methyl-D-erythritol 2-phosphate + ADP + H(+) [RHEA:18437]
Step 4 of 6: 2-C-methyl-D-erythritol 2,4-cyclodiphosphate synthase (EC 4.6.1.12). Genes: ispF (MHA01_26010, A0A510Y8K5)
  4-CDP-2-C-methyl-D-erythritol 2-phosphate = 2-C-methyl-D-erythritol 2,4-cyclic diphosphate + CMP [RHEA:23864]
Step 5 of 6: (E)-4-hydroxy-3-methylbut-2-enyl-diphosphate synthase (flavodoxin) (EC 1.17.7.3). Genes: ispG (MHA01_16290, A0A510Y5W1)
  (2E)-4-hydroxy-3-methylbut-2-enyl diphosphate + oxidized [flavodoxin] + H2O + 2 H(+) = 2-C-methyl-D-erythritol 2,4-cyclic diphosphate + reduced [flavodoxin] [RHEA:43604]
Step 6 of 6: 4-hydroxy-3-methylbut-2-enyl diphosphate reductase (EC 1.17.7.4). Genes: ispH (MHA01_16380, A0A510Y6E1)
  isopentenyl diphosphate + 2 oxidized [2Fe-2S]-[ferredoxin] + H2O = (2E)-4-hydroxy-3-methylbut-2-enyl diphosphate + 2 reduced [2Fe-2S]-[ferredoxin] + 2 H(+) [RHEA:24488]
  dimethylallyl diphosphate + 2 oxidized [2Fe-2S]-[ferredoxin] + H2O = (2E)-4-hydroxy-3-methylbut-2-enyl diphosphate + 2 reduced [2Fe-2S]-[ferredoxin] + 2 H(+) [RHEA:24825]
